Organism: Chitinophaga silvisoli. Proteins placed by automatic annotation (unreviewed entries).

Other members. Genes: DXN04_16930 (A0A3E1P0H6)

Pathway: dimethylallyl diphosphate biosynthesis (isoprenoid biosynthesis) in Chitinophaga silvisoli.
